Pyridoxal phosphate biosynthesis in Bacillus selenitireducens MLS10

Genome GCF_000093085.1 (Bacilli); 4 of 8 orthologous groups present.

- PdxB, 4-phosphoerythronate dehydrogenase (COG1052; EC 1.1.1.290): BSEL_RS06020 (WP_013172110.1, 327 aa)
- dxs, Deoxyxylulose-5-phosphate synthase (COG1154; EC 2.2.1.7): BSEL_RS11525 (WP_013173190.1, 629 aa)
- SNZ1, Pyridoxal 5'-phosphate synthase subunit PdxS (COG0214; EC 4.3.3.6): BSEL_RS00080 (WP_013170994.1, 295 aa)
- SNZ2, Pyridoxal 5'-phosphate synthase subunit PdxT (glutamine amidotransferase) (COG0311; EC 4.3.3.6): BSEL_RS00085 (WP_013170995.1, 197 aa)
Not found in this genome: pdxA (COG1995), pdxJ (COG0854), pdxK (COG2240), pdxH (COG0259)
